Glycerophospholipid metabolism in Propionispira arboris

Class: Membrane lipid metabolism. Proteins placed by automatic annotation (unreviewed entries).

Member: glycerol-3-phosphate dehydrogenase [NAD(P)(+)] (EC 1.1.1.94). Genes: SAMN05660742_101322 (A0A1H6U864)
  sn-glycerol 3-phosphate + NADP(+) = dihydroxyacetone phosphate + NADPH + H(+) [RHEA:11096]
